Pentose phosphate pathway in unclassified Phascolarctobacterium (metagenomic species pangenome msp_0413)
Subsystem of Gut microbiome atlas model msp_0413, a genome-scale metabolic model of unclassified Phascolarctobacterium (metagenomic species pangenome msp_0413). It holds 13 reactions.
The model file names no subsystems; reactions are grouped by the subsystem or pathway that their identifiers have in BiGG, VMH, KEGG or MetaCyc, so a group may be only a fragment of its pathway.

- ATP + D-Ribose -> ADP + ribose-5-phosphate in the cytosol. ATP:D-ribose 5-phosphotransferase (EC 2.7.1.15), no gene assigned.
- ATP + ribose-5-phosphate -> AMP + PRPP in the cytosol. ATP:D-ribose-5-phosphate pyrophosphotransferase (EC 2.7.6.1), no gene assigned.
- ribose-5-phosphate <-> D-Ribulose5-phosphate in the cytosol. D-Ribose-5-phosphate ketol-isomerase (EC 5.3.1.6), no gene assigned.
- D-Ribulose5-phosphate <-> D-Xylulose5-phosphate in the cytosol. D-Ribulose-5-phosphate 3-epimerase (EC 5.1.3.1), no gene assigned.
- Formaldehyde + D-Ribulose5-phosphate -> D-arabino-6-Phospho-hex-3-ulose in the cytosol. D-arabino-3-Hexulose 6-phosphate formaldehyde-lyase (EC 4.1.2.-), no gene assigned.
- Ribose 1-phosphate <-> ribose-5-phosphate in the cytosol. D-Ribose 1,5-phosphomutase (EC 5.4.2.2, 5.4.2.7), no gene assigned.
- NADPH + H+ + 2-Dehydro-D-gluconate -> NADP + GLCN in the cytosol. D-gluconate:NADP+ oxidoreductase (EC 1.1.1.215), no gene assigned.
- H2O + 6-phospho-D-glucono-1-5-lactone -> H+ + 6-Phospho-D-gluconate in the cytosol. 6-Phospho-D-glucono-1,5-lactone lactonohydrolase (EC 3.1.1.31), no gene assigned.
- deoxyribose-1-phosphate <-> deoxyribose-5-phosphate in the cytosol. 2-Deoxy-D-ribose 1-phosphate 1,5-phosphomutase (EC 5.4.2.7), no gene assigned.
- deoxyribose-5-phosphate <-> Acetaldehyde + Glyceraldehyde3-phosphate in the cytosol. 2-Deoxy-D-ribose-5-phosphate acetaldehyde-lyase (EC 4.1.2.4), no gene assigned.
- Glyceraldehyde3-phosphate + Sedoheptulose7-phosphate -> ribose-5-phosphate + D-Xylulose5-phosphate in the cytosol. Sedoheptulose-7-phosphate:D-glyceraldehyde-3-phosphate (EC 2.2.1.1), no gene assigned.
- Glyceraldehyde3-phosphate + Sedoheptulose7-phosphate <-> D-fructose-6-phosphate + D-Erythrose4-phosphate in the cytosol. Sedoheptulose-7-phosphate:D-glyceraldehyde-3-phosphate (EC 2.2.1.2), no gene assigned.
- ADP + deoxyribose-5-phosphate <-> ATP + Thyminose in the cytosol. Deoxyribokinase (EC 2.7.1.15), no gene assigned.